Severe drought

Organism: Vigna angularis
Source: Plant Reactome R-VAN-9928831

Inferred computationally, by protein orthology, from the curated rice pathway; names of forms and residue numbers follow that pathway's proteins.

Part of: Flowering under drought stress

Steps (the source gives no order; links and order are inferred where one step's product is used by another):

(1) Expression of RCN1
Outputs: Homologues of RCN1
Takes place in: nucleoplasm
Where:
  Homologues of RCN1 = any of LR48_Vigan03g241800, LR48_Vigan05g169000
Followed by: step 2

(2) Translocation of RCN1
Inputs: Homologues of RCN1 [nucleoplasm]
Outputs: Homologues of RCN1 [cytosol]
Followed by: step 3

(3) Formation of RCN:14-3-3 tetramer
Inputs: 2 LOC108321711 + 2 Homologues of RCN1
Outputs: RCN:14-3-3 tetramer
Takes place in: cytosol
Where:
  RCN:14-3-3 tetramer = complex of 2 LOC108321711, 2 Homologues of RCN1
Followed by: step 4

(4) Translocation of RCN:14-3-3 tetramer
Inputs: RCN:14-3-3 tetramer [cytosol]
Outputs: RCN:14-3-3 tetramer [nucleoplasm]

(5) Expression of ABF1
Outputs: Homologues of ABF1
Takes place in: nucleoplasm
Where:
  Homologues of ABF1 = any of LOC108342109, LR48_Vigan464s000300, LR48_Vigan02g202100

Participating genes (6): LOC108321711, LOC108342109, LR48_Vigan02g202100, LR48_Vigan03g241800, LR48_Vigan05g169000, LR48_Vigan464s000300